Organism: Trichosporon asahii var. asahii CBS 8904. Proteins placed by automatic annotation (unreviewed entries).

Member: acyl-CoA oxidase (EC 1.3.3.6). Genes: A1Q2_04609 (K1VK40), A1Q2_04143 (K1VQ93), A1Q2_07530 (K1W9B3)
  a 2,3-saturated acyl-CoA + O2 = a (2E)-enoyl-CoA + H2O2 [RHEA:38959]

Pathway: peroxisomal fatty acid beta-oxidation (lipid metabolism) in Trichosporon asahii var. asahii CBS 8904.
